Cysteine and methionine metabolism in unclassified Clostridiales 4 (metagenomic species pangenome msp_0491)
Subsystem of Gut microbiome atlas model msp_0491, a genome-scale metabolic model of unclassified Clostridiales 4 (metagenomic species pangenome msp_0491). It holds 33 reactions.
The model file names no subsystems; reactions are grouped by the subsystem or pathway that their identifiers have in BiGG, VMH, KEGG or MetaCyc, so a group may be only a fragment of its pathway.

1. serine O-acetyltransferase (rxn00423), EC 2.3.1.30
   Acetyl-CoA + L-Serine → CoA + O-Acetyl-L-serine  (cytosol)

2. O3-Acetyl-L-serine acetate-lyase (adding hydrogen sulfide) (rxn00649), EC 2.5.1.47, 2.5.1.65, 4.2.99.8
   H2S + O-Acetyl-L-serine → Acetate + H+ + L-Cysteine  (cytosol)

3. O-Acetyl-L-homoserine succinate-lyase (adding cysteine) (rxn02302), EC 2.5.1.49, 4.2.99.9
   L-Cysteine + O-Acetyl-L-homoserine ⇌ Acetate + Cystathionine  (cytosol)

4. L-Cysteine L-homocysteine-lyase (deaminating) (rxn00566), EC 4.1.99.1, 4.4.1.1, 4.4.1.8
   H2O + L-Cysteine → NH3 + Pyruvate + H2S  (cytosol)

5. L-Cystine Lysteine-lyase (deaminating) (rxn01735), EC 4.4.1.1, 4.4.1.8
   H2O + L-Cystine ⇌ NH3 + Pyruvate + Thiocysteine  (cytosol)

6. O-Acetyl-L-homoserine acetate-lyase (adding methanethiol) (rxn00952), EC 2.5.1.49, 4.2.99.8, 4.2.99.10
   H2S + O-Acetyl-L-homoserine → Acetate + H+ + Homocysteine  (cytosol)

7. S-Adenosyl-L-homocysteine hydrolase (rxn00141), EC 3.3.1.1
   Adenosine + Homocysteine → H2O + S-Adenosyl-homocysteine  (cytosol)

8. S-Adenosyl-L-homocysteine homocysteinylribohydrolase (rxn00143), EC 3.2.2.9
   H2O + S-Adenosyl-homocysteine ⇌ Adenine + S-Ribosylhomocysteine  (cytosol)

9. Methylthioadenosine methylthioribohydrolase (rxn01021), EC 3.2.2.16, 3.2.2.9
   H2O + 5-Methylthioadenosine ⇌ Adenine + 5-Methylthio-D-ribose  (cytosol)

10. 5'-Methylthioadenosine:orthophosphate (rxn01022), EC 2.4.2.28
   Phosphate + H+ + 5-Methylthioadenosine ⇌ Adenine + methylthioribose-1-phosphate  (cytosol)

11. 5-Methylthio-5-deoxy-D-ribose-1-phosphate ketol-isomerase (rxn03057), EC 5.3.1.23
   methylthioribose-1-phosphate ⇌ methylthioribulose-1-phosphate  (cytosol)

12. S-Methyl-5-thio-D-ribulose-1-phosphate hydro-lyase (rxn05104), EC 4.2.1.109
   methylthioribulose-1-phosphate → H2O + 2,3-diketo5-methylthio-1-phosphopentane  (cytosol)

13. 2,3-diketo-5-methylthiopentyl-1-phosphate enolase (rxn05105), EC 3.1.3.77
   2,3-diketo5-methylthio-1-phosphopentane ⇌ H+ + 2-Hydroxy-3-keto-5-methylthiopentenyl-1-phosphate  (cytosol)

14. 2-hydroxy-3-keto-5-methylthiopentenyl-1-phosphate phophatase (rxn05106), EC 3.1.3.77
   H2O + 2-Hydroxy-3-keto-5-methylthiopentenyl-1-phosphate → Phosphate + H+ + 1,2-dihydroxy-3-keto-5-methylthiopentene  (cytosol)

15. 1,2-dihydroxy-5-(methylthio)pent-1-en-3-one:oxygen oxidoreductase (rxn05092), EC 1.13.11.54
   O2 + 1,2-dihydroxy-3-keto-5-methylthiopentene → Formate + H+ + 4-methylthio 2-oxobutyrate  (cytosol)

16. 2-keto-4-methylthiobutyrate transamination (rxn05108), EC 2.6.1.5, 2.6.1.57
   L-Glutamate + 4-methylthio 2-oxobutyrate ⇌ 2-Oxoglutarate + L-Methionine  (cytosol)

17. L-Cysteine:2-oxoglutarate aminotransferase (rxn00647), EC 2.6.1.3, 2.6.1.1
   2-Oxoglutarate + L-Cysteine ⇌ L-Glutamate + Mercaptopyruvate  (cytosol)

18. L-Cysteate:2-oxoglutarate aminotransferase (rxn01757), EC 2.6.1.1
   2-Oxoglutarate + L-Cysteate ⇌ L-Glutamate + 3-Sulfopyruvate  (cytosol)

19. 3-Sulfino-L-alanine:2-oxoglutarate aminotransferase (rxn01906), EC 2.6.1.1
   L-Glutamate + 3-Sulfinopyruvate → 2-Oxoglutarate + 3-Sulfinoalanine  (cytosol)

20. (R)-2-Hydroxyacid:NAD+ oxidoreductase (rxn03963), EC 1.1.1.272
   NADH + H+ + 3-Sulfopyruvate → NAD + (S)-3-Sulfolactate  (cytosol)

21. (R)-2-hydroxyacid:NAD+ oxidoreductase (rxn04934), EC 1.1.1.272
   NADH + H+ + 3-Sulfopyruvate → NAD + (2R)-3-Sulfolactate  (cytosol)

22. 3-Mercaptolactate:NAD+ oxidoreductase (rxn02228), EC 1.1.1.27
   NADH + H+ + Mercaptopyruvate → NAD + 3-Mercaptolactate  (cytosol)

23. ATP:L-methione S-adenosyltransferase (rxn00126), EC 2.5.1.6
   H2O + ATP + L-Methionine ⇌ Phosphate + PPi + S-Adenosyl-L-methionine  (cytosol)

24. S-Adenosyl-L-methionine carboxy-lyase (rxn00127), EC 4.1.1.50
   S-Adenosyl-L-methionine + H+ → CO2 + S-Adenosylmethioninamine  (cytosol)

25. S-Adenosylmethioninamine:putrescine 3-aminopropyltransferase (rxn01406), EC 2.5.1.16
   Putrescine + S-Adenosylmethioninamine → H+ + 5-Methylthioadenosine + Spermidine  (cytosol)

26. S-Adenosyl-L-methionine:L-homocysteine S-methyltransferase (rxn00452), EC 2.1.1.10
   S-Adenosyl-L-methionine + Homocysteine → S-Adenosyl-homocysteine + L-Methionine + H+  (cytosol)

27. 5-Methyltetrahydrofolate:L-homocysteine S-methyltransferase (rxn00693), EC 2.1.1.13, 2.1.1.14
   5-Methyltetrahydrofolate + Homocysteine → L-Methionine + Tetrahydrofolate  (cytosol)

28. O-Succinyl-L-homoserine succinate-lyase (adding cysteine) (rxn05957), EC 2.5.1.48, 4.2.99.9, 2.5.1.-
   H2S + O-Succinyl-L-homoserine → Succinate + H+ + Homocysteine  (cytosol)

29. L-Serine hydro-lyase (deaminating) (rxn00426), EC 4.3.1.17
   L-Serine ⇌ H2O + Dehydroalanine  (cytosol)

30. Acetyl-CoA:L-homoserine O-acetyltransferase (rxn01303), EC 2.3.1.31
   Acetyl-CoA + L-Homoserine → CoA + O-Acetyl-L-homoserine  (cytosol)

31. O-Acetyl-L-homoserine acetate-lyase (adding methanethiol) (rxn06078), EC 2.5.1.49
   H2S2O3 + O-Acetyl-L-homoserine + trdrd → Acetate + Sulfite + Homocysteine + trdox  (cytosol)

32. Succinyl-CoA:L-homoserine O-succinyltransferase (rxn01304), EC 2.3.1.46
   Succinyl-CoA + L-Homoserine → CoA + O-Succinyl-L-homoserine  (cytosol)

33. O-Succinyl-L-homoserine succinate-lyase (adding cysteine) (rxn00740), EC 2.5.1.48, 4.2.99.9
   H2O + O-Succinyl-L-homoserine → NH3 + Succinate + H+ + 2-Oxobutyrate  (cytosol)